Coenzyme A biosynthesis in Caballeronia arationis

Class: Cofactor biosynthesis. Proteins placed by automatic annotation (unreviewed entries).

Sub-pathway: CoA from (R)-pantothenate
Step 1 of 5: pantothenate kinase (EC 2.7.1.33). Genes: coaX (SAMN05446927_6204, A0A7Z7N647)
  (R)-pantothenate + ATP = (R)-4'-phosphopantothenate + ADP + H(+) [RHEA:16373]
Step 3 of 5: phosphopantothenoylcysteine decarboxylase (EC 4.1.1.36); phosphopantothenate--cysteine ligase (CTP) (EC 6.3.2.5). Genes: coaBC (SAMN05446927_5823, A0A7Z7IAW6)
  N-[(R)-4-phosphopantothenoyl]-L-cysteine + H(+) = (R)-4'-phosphopantetheine + CO2 [RHEA:16793]
  (R)-4'-phosphopantothenate + L-cysteine + CTP = N-[(R)-4-phosphopantothenoyl]-L-cysteine + CMP + diphosphate + H(+) [RHEA:19397]
Step 4 of 5: pantetheine-phosphate adenylyltransferase (EC 2.7.7.3). Genes: coaD (SAMN05446927_6126, A0A7Z7N571)
  (R)-4'-phosphopantetheine + ATP + H(+) = 3'-dephospho-CoA + diphosphate [RHEA:19801]
Step 5 of 5: dephospho-CoA kinase (EC 2.7.1.24). Genes: coaE (SAMN05446927_3671, A0A7Z7I9G9)
  3'-dephospho-CoA + ATP = ADP + CoA + H(+) [RHEA:18245]
